Organism: Devosia epidermidihirudinis. Proteins placed by automatic annotation (unreviewed entries).

Member: 4-hydroxybenzoate polyprenyltransferase (EC 2.5.1.39). Genes: ubiA (WH87_14275, A0A0F5Q6D7)
  all-trans-octaprenyl diphosphate + 4-hydroxybenzoate = 4-hydroxy-3-(all-trans-octaprenyl)benzoate + diphosphate [RHEA:27782]
Member: 2-methoxy-6-polyprenyl-1,4-benzoquinol methylase (EC 2.1.1.201); demethylmenaquinone methyltransferase (EC 2.1.1.163). Genes: ubiE (WH87_09605, A0A0F5QC32)
  a 2-methoxy-6-(all-trans-polyprenyl)benzene-1,4-diol + S-adenosyl-L-methionine = a 5-methoxy-2-methyl-3-(all-trans-polyprenyl)benzene-1,4-diol + S-adenosyl-L-homocysteine + H(+) [RHEA:28286]
  a 2-demethylmenaquinol + S-adenosyl-L-methionine = a menaquinol + S-adenosyl-L-homocysteine + H(+) [RHEA:42640]
Member: 3-demethylubiquinol 3-O-methyltransferase (EC 2.1.1.64); 2-polyprenyl-6-hydroxyphenol methylase (EC 2.1.1.222). Genes: ubiG (WH87_14185, A0A0F5Q7C2)
  a 3-demethylubiquinol + S-adenosyl-L-methionine = a ubiquinol + S-adenosyl-L-homocysteine + H(+) [RHEA:44380]
  a 3-(all-trans-polyprenyl)benzene-1,2-diol + S-adenosyl-L-methionine = a 2-methoxy-6-(all-trans-polyprenyl)phenol + S-adenosyl-L-homocysteine + H(+) [RHEA:31411]
Other members. Genes: WH87_09475 (A0A0F5QB98), WH87_04225 (A0A0F5QFA3)

Pathway: ubiquinone biosynthesis (cofactor biosynthesis) in Devosia epidermidihirudinis.
